Predicted complex PCDHGA12-PCDHGA7-TGFB1I1
Organism: Homo sapiens
Complex Portal accession: CPX-16351

Components:
TGFB1I1 (Transforming growth factor beta-1-induced transcript 1 protein, UniProt O43294)
PCDHGA12 (Protocadherin gamma-A12, UniProt O60330)
PCDHGA7 (Protocadherin gamma-A7, UniProt Q9Y5G6)

hu.MAP: huMAP3_10477.1
Evidence: machine learning method evidence used in automatic assertion (ECO:0008004)